Glycolysis / Gluconeogenesis in Peptoclostridium acidaminophilum DSM 3953
Subsystem of EMBL GEMs Peptoclostridium acidaminophilum DSM 3953, a genome-scale metabolic model of Peptoclostridium acidaminophilum DSM 3953. It holds 19 reactions and 24 genes.
The model file names no subsystems; reactions are grouped by the subsystem or pathway that their identifiers have in BiGG, VMH, KEGG or MetaCyc, so a group may be only a fragment of its pathway.

1. Enolase, EC 4.2.1.11
   D-Glycerate 2-phosphate ⇌ H2O + Phosphoenolpyruvate  (cytosol)
   Genes: WP_025435852.1

2. Pyruvate kinase, EC 2.7.1.40
   ADP + H+ + Phosphoenolpyruvate → ATP + Pyruvate  (cytosol)
   Genes: WP_025434798.1

3. L-lactate dehydrogenase, EC 1.1.1.27
   L-Lactate + NAD+ ⇌ H+ + NADH + Pyruvate  (cytosol)
   Genes: WP_025435792.1

4. Phosphoenolpyruvate synthase, EC 2.7.9.2
   ATP + H2O + Pyruvate → AMP + 2 H+ + Phosphoenolpyruvate + Phosphate  (cytosol)
   Genes: WP_025435302.1 or WP_025436632.1

5. Glycine-cleavage complex, EC 1.8.1.4
   NAD+ + Dihydrolipolprotein → H+ + NADH + Lipoylprotein  (cytosol)

6. Phosphoglycerate mutase, EC 5.4.2.12
   D-Glycerate 2-phosphate ⇌ 3-Phospho-D-glycerate  (cytosol)
   Genes: WP_025435588.1 or WP_025435658.1 or WP_025435853.1 or WP_025436354.1

7. Phosphoglycerate kinase, EC 2.7.2.3
   3-Phospho-D-glycerate + ATP ⇌ 3-Phospho-D-glyceroyl phosphate + ADP  (cytosol)
   Genes: WP_025435855.1

8. Glyceraldehyde-3-phosphate dehydrogenase, EC 1.2.1.59
   Glyceraldehyde 3-phosphate + NAD+ + Phosphate ⇌ 3-Phospho-D-glyceroyl phosphate + H+ + NADH  (cytosol)
   Genes: WP_025436344.1

9. Fructose-bisphosphate aldolase, EC 4.1.2.13
   D-Fructose 1,6-bisphosphate ⇌ Dihydroxyacetone phosphate + Glyceraldehyde 3-phosphate  (cytosol)
   Genes: WP_025435074.1

10. Triose-phosphate isomerase, EC 5.3.1.1
   Dihydroxyacetone phosphate ⇌ Glyceraldehyde 3-phosphate  (cytosol)
   Genes: WP_025435854.1

11. Fructose-bisphosphatase, EC 3.1.3.11
   D-Fructose 1,6-bisphosphate + H2O → D-Fructose 6-phosphate + Phosphate  (cytosol)
   Genes: WP_025434710.1 or WP_025435828.1

12. Phosphofructokinase, EC 2.7.1.11
   ATP + D-Fructose 6-phosphate → ADP + D-Fructose 1,6-bisphosphate + H+  (cytosol)
   Genes: WP_025434797.1

13. Phosphofructokinase (ppi-dependent, EC 2.7.1.90
   D-Fructose 6-phosphate + Diphosphate → D-Fructose 1,6-bisphosphate + H+ + Phosphate  (cytosol)
   Genes: WP_025435175.1

14. Glucose-6-phosphate isomerase, EC 5.3.1.9
   D-Glucose 6-phosphate ⇌ D-Fructose 6-phosphate  (cytosol)
   Genes: WP_025435885.1

15. Glucose-6-phosphate phosphatase, EC 3.1.3.9
   D-Glucose 6-phosphate + H2O → D-Glucose + Phosphate  (cytosol)
   Genes: WP_025436445.1

16. Hexokinase (D-glucose:ATP), EC 2.7.1.2
   ATP + D-Glucose → ADP + D-Glucose 6-phosphate + H+  (cytosol)
   Genes: WP_084481131.1

17. Glycogen phosphorylase
   Glycogen + Phosphate → D-Glucose 1-phosphate  (cytosol)
   Genes: WP_025435237.1 or WP_025435315.1

18. Glucose-1-phosphate adenylyltransferase, EC 2.7.7.27
   ATP + D-Glucose 1-phosphate + H+ → ADPglucose + Diphosphate  (cytosol)
   Genes: WP_025435236.1 or WP_038601773.1

19. Glycogen synthase (ADPGlc), EC 2.4.1.21
   ADPglucose → ADP + Glycogen + H+  (cytosol)